L-cysteine biosynthesis in Anoxybacillus suryakundensis

Class: Amino-acid biosynthesis. Proteins placed by automatic annotation (unreviewed entries).

Sub-pathway: L-cysteine from L-serine
Step 1 of 2: serine O-acetyltransferase (EC 2.3.1.30). Genes: Ga0061060_12322 (A0A0K6GRC2)
  L-serine + acetyl-CoA = O-acetyl-L-serine + CoA [RHEA:24560]
Step 2 of 2: cysteine synthase (EC 2.5.1.47). Genes: Ga0061060_10952 (A0A0K6GPA3), Ga0061060_11910 (A0A0K6GQH9)
  O-acetyl-L-serine + hydrogen sulfide = L-cysteine + acetate [RHEA:14829]
